Energy Metabolism in Sneathiella glossodoripedis JCM 23214
Subsystem of EMBL GEMs Sneathiella glossodoripedis JCM 23214, a genome-scale metabolic model of Sneathiella glossodoripedis JCM 23214. It holds 3 reactions and 1 gene.
The model file names no subsystems; reactions are grouped by the subsystem or pathway that their identifiers have in BiGG, VMH, KEGG or MetaCyc, so a group may be only a fragment of its pathway.

1. Quinon:iron(III) oxidoreductase (FERIRDe)
   2 Fe3+ [extracellular space] + Ubiquinol [cytosol] => 2 Fe2+ [extracellular space] + 2 H+ [extracellular space] + Ubiquinone [cytosol]

2. Ferredoxin NADPH linked hydrogenase (HYDFDN2r)
   2 H2 + NADP+ + Ferredoxin (oxidized form 4:2) <=> 3 H+ + NADPH + Ferredoxin (reduced form 4:2)  (cytosol)

3. NADH dehydrogenase (NADHDH)
   3 H+ [cytosol] + NADH [cytosol] + Ubiquinone [cytosol] => NAD+ [cytosol] + 2 H+ [extracellular space] + Ubiquinol [cytosol]
   Genes: WP_025898298.1